A KEGG organism pathway
Organism: Aliivibrio fischeri MJ11 (Prokaryotes > Bacteria > other Gammaproteobacteria > Aliivibrio)
Derived from the reference map by orthology, which does not show that the pathway is active here.

Genes
- rnc (VFMJ11_2192): ribonuclease III [K03685; EC 3.1.26.3]
- VFMJ11_2451: oligoribonuclease [K13288; EC 3.1.-.-]
- VFMJ11_A1188: RIO1 protein [K07178; EC 2.7.11.1]

Name of this pathway: Ribosome biogenesis in eukaryotes - Aliivibrio fischeri MJ11
KEGG pathway vfm03008
Class: Genetic Information Processing > Translation
